EMBL GEMs Nocardiopsis alkaliphila YIM 80379: Exchange and demand reactions
Organism: Nocardiopsis alkaliphila YIM 80379
165 reactions.

Boundary reactions, extracellular space, both ways: (S)-Propane-1,2-diol; D-Glucose; H2O; H+; 2-Phosphoglycolate; D-Glycerate 2-phosphate; L-Leucine; 3 Hydroxyphenylacetic acid; L-alanine-D-glutamate-meso-2,6-diaminoheptanedioate; 4-Hydroxybenzaldehyde; 4-Hydroxybenzoate; L-Alanine; Chloride; 5-Methylthio-D-ribose; Dextrin; Starch; L-Arabinose; L Arabinitol; 4-Aminobutanoate; Acetaldehyde; N-Acetyl-D-glucosamine; Acetate; Choline; N-Acetylneuraminate; Phosphate; Acetyl-cystine-bimane; Ammonium; Adenine; D-Alanyl-D-alanine; L-Asparagine; D-Alanine; L-Glutamine; Glycine; L-Threonine; L-Arginine; Cys-Gly; Maltose; N-Acetyl-D-glucosamine(anhydrous)N-Acetylmuramic acid; D Arabinose; Fe3+; L-Lysine; Ornithine; L-Aspartate; Arsenite; Arsenate; Potassium; L-Proline; Beta-Alanine; Cellobiose; Methanol; Bimane; Butanesulfonate; Butyrate (n-C4:0); Benzyl alcohol; Benzoate; Calcium; Cellulose (n=6 repeating units); Cellulose (n=4 repeating units); Citrate; Magnesium; Mn2+; Co2+; Zinc; Formate; Oxalate; CO2; Carbon monoxide; Cu2+; O2; L-Glutamate; Decanoate (n-C10:0); 2-Dehydro-3-deoxy-D-gluconate; Deoxyribose; D-Serine; D-Galacturonate; Ethanolamine; Ethanesulfonate; Ethanol; H2; Fe2+; Enterochelin; D-Galactose; Reduced glutathione; D-Gluconate; D Gluconate; D-Glucuronate; Beta-1,3/1,4-glucan (Barley, n=6, Glc beta1->3,4 Glc); Beta-1,3/1,4-glucan (Barley, n=4, Glc beta1->3,4 Glc); Glycerol 3-phosphate; Glycine betaine; Glycogen; Glycerol; Guanine; Hydrogen sulfide; Protoheme; Hexanesulfonate; 4-Hydroxyphenylacetate; Hypoxanthine; Hexanoate (n-C6:0); Taurine; Indole 3 acetaldehyde; L-Isoleucine; Myo-Inositol; Isethionic acid; Alpha L Arabinan; Lactose; L-Cysteate; L-Lactate; Laminaribiose; Laminarin (n=30 repeat units, beta -1,3 glc); Maltoheptaose; Mannobiose (beta-1,4); Mannotriose (beta-1,4); Mannotetraose; Two linked disacharide pentapeptide murein units (uncrosslinked, middle of chain); Two disacharide linked murein units, pentapeptide crosslinked tetrapeptide (A2pm->D-ala) (middle of chain); Two disacharide linked murein units, pentapeptide corsslinked tripeptide (A2pm->A2pm) (middle of chain); Three linked disacharide pentapeptide murein units (uncrosslinked, middle of chain); Three disacharide linked murein units (pentapeptide crosslinked tetrapeptide (A2pm->D-ala) tetrapeptide corsslinked tetrapeptide (A2pm->D-ala)) (middle of chain); Melibiose; L-Methionine; Molybdate; Undecaprenyl-diphospho-N-acetylmuramoyl-(N-acetylglucosamine)-L-ala-D-glu-meso-2,6-diaminopimeloyl-D-ala-D-ala; Undecaprenyl diphosphate; Methanesulfonate; Nitrite; Nitrate; Nitric oxide; Oxaloacetate; Undecaprenyl diphosphate galactose-rhamnose-mannose-abequose-acetyl; Octanoate (n-C8:0); Phenylacetic acid; Phthiocerol dimycocerosate A (Mtb); (R)-Pantothenate; Propionate (n-C3:0); 1-Propanol; L-Prolinylglycine; Putrescine; Pyruvate; Sulfate; Urate; L-Tryptophan; L-Valine; Raffinose; Spermidine; D-Ribose; Salmochelin-S4; D-Sorbitol; Shikimate; Sucrose.
Boundary reactions, extracellular space, both ways: Sulfoacetate; Tetrathionate; Toluene; Trehalose; Thiosulfate; Xanthine; Xylan (12 backbone units, 3 glcur side chain); Xylan (4 backbone units, 1 glcur side chain); Xylan (8 backbone units, 2 glcur side chain); Xylotriose; D-Xylose; Xylobiose.
Boundary reactions, cytosol, leaves the system: 4-Hydroxy-benzyl alcohol; Bis-molybdopterin guanine dinucleotide; Siroheme.